Organism: Arabidopsis halleri
Source: AhalleriCyc enzyme list, placed on PMN pathways by enzyme name (computationally predicted pathway/genome database)

Reaction steps:
1. ATP + L-aspartate + L-glutamine + H2O => AMP + diphosphate + L-asparagine + L-glutamate + H+ (EC 6.3.5.4)
   enzyme: L-aspartate:L-glutamine amido-ligase (AMP-forming), encoded by Ah8G32550, Ah5G02900, Ah5G15810, Ah6G10830

Genes (4): Ah8G32550, Ah5G02900, Ah5G15810, Ah6G10830

This is the pathway L-asparagine biosynthesis I

Identifier: ASPARAGINE-BIOSYNTHESIS
Pathway class: L-asparagine Biosynthesis
Part of: superpathway of L-asparagine biosynthesis
Linked pathways: L-aspartate -> L-aspartate biosynthesis
Evidence in the reference record: experimental

Summary (from the reference record of this pathway):
In addition to be a building block for protein synthesis, asparagine, along with glutamate, glutamine, and aspartate are used to transport nitrogen through out the plant, and they represent 70% total free amino acids in Arabidopsis. Nitrogen is first assimilated from the soil into glutamine and glutamate via glutamine synthetase and glutamate synthase, and later into aspartate and asparagine via aspartate aminotransferase and asparagine synthetase. There are six genes in Arabidopsis that encode aspartate aminotransferase, two for the cytosolic isoform (ASP2 and ASP4), two (ASP5 and AtAAT) for the chloroplast, one (ASP1) for mitochondrial, and one (ASP3) for peroxisomal. ASP2 encodes the major cytosolic isoform. It is responsible for synthesizing the bulk of aspartate in the light, which supplies the precursor for asparagine synthesis in the dark[PMID 12068109]. The chloroplast, mitochondrial and peroxisomal isoforms, along with malate dehydrogenase, are predicted to be involved in shuttling reducing powers (NADH) between subcellular compartments via the malate-aspartate shuttle[PMID 16623902]. There are three genes in Arabidopsis encoding asparagine synthetase. ASN1 and ASN2 are the predominantly expressed genes, and they are mainly detected in the shoots. ASN1 is indicated to be involved in asparagine synthesis in the dark, for nitrogen storage and transport. ASN2 is predicted to be involved in asparagine synthesis in the light, for protein biosynthesis, or for ammonia detoxification under ammonia rich conditions[PMID 9881155].
